Predicted complex ELF1-KLHL6-RC3H2
Organism: Homo sapiens
Complex Portal accession: CPX-20971

Components:
- ELF1 (ETS-related transcription factor Elf-1, UniProt P32519)
- KLHL6 (Kelch-like protein 6, UniProt Q8WZ60)
- RC3H2 (Roquin-2, UniProt Q9HBD1)

hu.MAP: huMAP3_04521.1
Evidence: machine learning method evidence used in automatic assertion (ECO:0008004)